4-aminobutanoate degradation in Spizellomyces punctatus DAOM BR117

Class: Amino-acid degradation. Proteins placed by automatic annotation (unreviewed entries).

Member: succinate-semialdehyde dehydrogenase (NAD(+)) (EC 1.2.1.24); succinate-semialdehyde dehydrogenase [NAD(P)(+)] (EC 1.2.1.16); succinate-semialdehyde dehydrogenase (NADP(+)) (EC 1.2.1.79). Genes: SPPG_08068 (A0A0L0H6X2)
  succinate semialdehyde + NAD(+) + H2O = succinate + NADH + 2 H(+) [RHEA:13217]
  succinate semialdehyde + NADP(+) + H2O = succinate + NADPH + 2 H(+) [RHEA:13213]
